# Biosynthesis of various other secondary metabolites - Nitrosococcus oceani
KEGG pathway noc00997
Organism: Nitrosococcus oceani (Prokaryotes > Bacteria > other Gammaproteobacteria > Nitrosococcus)
Derived from the reference map by orthology, which does not show that the pathway is active here.
Class: Metabolism > Biosynthesis of other secondary metabolites

[Reactions]
* L-Lysine => N6-Hydroxy-L-lysine. L-Lysine + Oxygen + NADPH + H+ <=> N6-Hydroxy-L-lysine + NADP+ + H2O (R00448, EC 1.14.13.59). Catalysed by lysine N6-hydroxylase: Noc_1811.
* N6-Hydroxy-L-lysine => N6-Acetyl-N6-hydroxy-L-lysine. Acetyl-CoA + N6-Hydroxy-L-lysine <=> CoA + N6-Acetyl-N6-hydroxy-L-lysine (R03168, EC 2.3.1.102). Catalysed by acetyl CoA:N6-hydroxylysine acetyl transferase: Noc_1813.

[Compounds on the reference map, across all species]
Pyruvate; Acetyl-CoA; L-Glutamate; 2-Oxoglutarate; Oxaloacetate; L-Alanine; L-Lysine; L-Aspartate; L-Serine; L-Ornithine; L-Tryptophan; L-Phenylalanine; L-Tyrosine; Malonyl-CoA; D-Fructose 6-phosphate; Anthranilate; Isopentenyl diphosphate; 3-Phospho-D-glycerate; Chorismate; D-Erythrose 4-phosphate; Geranylgeranyl diphosphate; L-Aspartate 4-semialdehyde; D-Ornithine; O-Phospho-L-serine; N6-Hydroxy-L-lysine; L-2,3-Diaminopropanoate; N6-Acetyl-N6-hydroxy-L-lysine; 2-Amino-4-chloro-4-pentenoic acid; Aerobactin; 3-Amino-4-hydroxybenzoate; N2-Citryl-N6-acetyl-N6-hydroxy-L-lysine; 2-Amino-4,5-dihydroxy-6-oxo-7-(phosphooxy)heptanoate; Grixazone B; Cyclooctat-9-en-7-ol; Dihydromonacolin L acid; 3alpha-Hydroxy-3,5-dihydromonacolin L acid; Monacolin L acid; Monacolin J acid; Dihydromonacolin L-[acyl-carrier protein]; (S)-2-Methylbutanoyl-[acp]; Lovastatin acid; N-[(2S)-2-Amino-2-carboxyethyl]-L-glutamate; (2S)-3-(4-Hydroxyphenyl)-2-isocyanopropanoate; (2E)-3-(4-Hydroxyphenyl)-2-isocyanoprop-2-enoate; Cyclooctat-9-ene-5,7-diol; Cyclooctatin; 2-[(L-Alanin-3-ylcarbamoyl)methyl]-2-hydroxybutanedioate; 2-[(2-Aminoethylcarbamoyl)methyl]-2-hydroxybutanedioate; 2-[(L-Alanin-3-ylcarbamoyl)methyl]-3-(2-aminoethylcarbamoyl)-2-hydroxypropanoate; Staphyloferrin B; N5-Citryl-D-ornithine; Staphyloferrin A; 4-Chloro-L-lysine; L-Propargylglycine; gamma-L-Glutamyl-L-propargylglycine; L-gamma-Glutamyl-(3R)-L-beta-ethynylserine; L-beta-Ethynylserine; Cyclo(L-Trp-L-Phe); N-Methyl-cyclo(L-Trp-L-Phe); (-)-Ditryptophenaline; Fumiquinazoline F; Fumiquinazoline F-indoline-2',3'-diol; Fumiquinazoline A; Fumiquinazoline C; Fumiquinazoline D; Paerucumarin

[Related pathways]
* Glycolysis / Gluconeogenesis; Citrate cycle (TCA cycle); Alanine, aspartate and glutamate metabolism; Glycine, serine and threonine metabolism; Phenylalanine, tyrosine and tryptophan biosynthesis; Terpenoid backbone biosynthesis
